Organism: Manihot esculenta
Source: MapMan bin assignment (MapMan store resource 540)

Genes assigned to this bin (2):
- LOC110621166 (60S ribosomal protein L4)
- LOC110623241 (60S ribosomal protein L4)

MapMan bin: Protein biosynthesis > ribosome biogenesis > large ribosomal subunit (LSU) > LSU proteome > component uL4
Identifier: 17.1.2.1.4
Parent bin: Protein biosynthesis > ribosome biogenesis > large ribosomal subunit (LSU) > LSU proteome
